Pyridoxine 5'-phosphate biosynthesis in Legionella drancourtii LLAP12

Class: Cofactor biosynthesis. Proteins placed by automatic annotation (unreviewed entries).

Sub-pathway: pyridoxine 5'-phosphate from D-erythrose 4-phosphate
Step 3 of 5: phosphoserine transaminase (EC 2.6.1.52). Genes: serC (LDG_6844, G9ENL9)
  4-(phosphooxy)-L-threonine + 2-oxoglutarate = (R)-3-hydroxy-2-oxo-4-phosphooxybutanoate + L-glutamate [RHEA:16573]
  O-phospho-L-serine + 2-oxoglutarate = 3-phosphooxypyruvate + L-glutamate [RHEA:14329]
Step 4 of 5: 4-hydroxythreonine-4-phosphate dehydrogenase (EC 1.1.1.262). Genes: pdxA (LDG_7192, G9EPM6)
  4-(phosphooxy)-L-threonine + NAD(+) = 3-amino-2-oxopropyl phosphate + CO2 + NADH [RHEA:32275]
Step 5 of 5: pyridoxine 5'-phosphate synthase (EC 2.6.99.2). Genes: pdxJ (LDG_6507, G9EMN7)
  3-amino-2-oxopropyl phosphate + 1-deoxy-D-xylulose 5-phosphate = pyridoxine 5'-phosphate + phosphate + 2 H2O + H(+) [RHEA:15265]
